Nitrotoluene degradation in Kaistella daneshvariae
Subsystem of 2487074.3 (emmamglass/ProbioticsAndWomensHealth), a genome-scale metabolic model of Kaistella daneshvariae. It holds 3 reactions and 2 genes.
The model file names no subsystems; reactions are grouped by the subsystem or pathway that their identifiers have in BiGG, VMH, KEGG or MetaCyc, so a group may be only a fragment of its pathway.
Gene identifiers with a prefix, such as cbal:M667_14770, appear to be sequence matches in KEGG and can belong to other species.

- Trinitrotoluene + 2 NADPH + 2 H+ <-> 4-Hydroxylamino-2,6-dinitrotoluene + H2O + 2 NADP in the cytosol. rxn07804 (EC 1.-.-.-), encoded by cbal:M667_14770 or chrz:CO230_06790.
- 2 NADH + 2 H+ + Trinitrotoluene <-> H2O + 2 NAD + 4-Hydroxylamino-2,6-dinitrotoluene in the cytosol. rxn07807 (EC 1.-.-.-), encoded by cbal:M667_14770 or chrz:CO230_06790.
- 2 NADH + 2 H+ + Trinitrotoluene <-> 2-Hydroxylamino-4,6-dinitrotoluene + H2O + 2 NAD in the cytosol. rxn07832 (EC 1.-.-.-), encoded by cbal:M667_14770 or chrz:CO230_06790.